Pathway: Peroxisome - Bos taurus (cow)
KEGG pathway bta04146
Organism: Bos taurus (cow) (Eukaryotes > Animals > Mammals > Artiodactyla)
Derived from the reference map by orthology, which does not show that the pathway is active here.
Class: Cellular Processes > Transport and catabolism

Peroxisomes are essential organelles that play a key role in redox signalling and lipid homeostasis. They contribute to many crucial metabolic processes such as fatty acid oxidation, biosynthesis of ether lipids and free radical detoxification. The biogenesis of peroxisomes starts with the early peroxins PEX3, PEX16 and PEX19 and proceeds via several steps. The import of membrane proteins into peroxisomes needs PEX19 for recognition, targeting and insertion via docking at PEX3. Matrix proteins in the cytosol are recognized by peroxisomal targeting signals (PTS) and transported to the docking complex at the peroxisomal membrane. Peroxisomes' deficiencies lead to severe and often fatal inherited peroxisomal disorders (PD). PDs are usually classified in two groups. The first group is disorders of peroxisome biogenesis which include Zellweger syndrome, and the second group is single peroxisomal enzyme deficiencies.

## Interactions and regulation (reference wiring, genes placed by orthology)
* PEX1 is linked to PEX6 (relation type not given).
* PEX6 is linked to PEX26 (relation type not given).
* PEX7 is linked to PEX5/PEX5L (relation type not given).
* PEX5/PEX5L is linked to PEX14 (relation type not given).
* PEX13 is linked to PEX14 (relation type not given).

## Genes
* IDH1 (281235): isocitrate dehydrogenase [NADP] cytoplasmic [K00031; EC 1.1.1.42]
* IDH2 (327669): isocitrate dehydrogenase [NADP], mitochondrial precursor [K00031; EC 1.1.1.42]
* XDH (280960): xanthine dehydrogenase/oxidase [K00106; EC 1.17.1.4, 1.17.3.2]
* ACOX3 (510065): peroxisomal acyl-coenzyme A oxidase 3 [K00232; EC 1.3.3.6]
* ACOX1 (513996): peroxisomal acyl-coenzyme A oxidase 1 [K00232; EC 1.3.3.6]
* DDO (280763): D-aspartate oxidase [K00272; EC 1.4.3.1]
* DAO (615334): D-amino-acid oxidase [K00273; EC 1.4.3.3]
* PIPOX (509102): peroxisomal sarcosine oxidase [K00306; EC 1.5.3.1, 1.5.3.7]
* PAOX (282639): peroxisomal N(1)-acetyl-spermine/spermidine oxidase [K00308; EC 1.5.3.13]
* PHYH (281400): phytanoyl-CoA dioxygenase, peroxisomal precursor [K00477; EC 1.14.11.18]
* CRAT (512902): carnitine O-acetyltransferase [K00624; EC 2.3.1.7]
* GNPAT (538800): dihydroxyacetone phosphate acyltransferase [K00649; EC 2.3.1.42]
* ACNAT (530653): acyl-coenzyme A amino acid N-acyltransferase 2 [K00659; EC 2.3.1.65, 3.1.2.27, 3.1.2.2]
* BAAT (786798): LOW QUALITY PROTEIN: bile acid-CoA:amino acid N-acyltransferase [K00659; EC 2.3.1.65, 3.1.2.27, 3.1.2.2]
* AGPS (613679): alkyldihydroxyacetonephosphate synthase, peroxisomal [K00803; EC 2.5.1.26]
* AGXT (789572): alanine--glyoxylate aminotransferase [K00830; EC 2.6.1.44, 2.6.1.45, 2.6.1.51]
* MVK (505792): mevalonate kinase [K00869; EC 2.7.1.36]
* MLYCD (512341): malonyl-CoA decarboxylase, mitochondrial [K01578; EC 4.1.1.9]
* HMGCL (317658): hydroxymethylglutaryl-CoA lyase, mitochondrial precursor [K01640; EC 4.1.3.4]
* HMGCLL1 (535508): 3-hydroxymethyl-3-methylglutaryl-CoA lyase, cytoplasmic [K01640; EC 4.1.3.4]
* AMACR (540376): alpha-methylacyl-CoA racemase [K01796; EC 5.1.99.4]
* ACSL3 (100138312): fatty acid CoA ligase Acsl3 [K01897; EC 6.2.1.3]
* ACSL6 (506059): long-chain-fatty-acid--CoA ligase 6 [K01897; EC 6.2.1.3]
* ACSL5 (514159): long-chain-fatty-acid--CoA ligase 5 [K01897; EC 6.2.1.3]
* ACSL4 (536628): long-chain-fatty-acid--CoA ligase 4 isoform X2 [K01897; EC 6.2.1.3]
* ACSL1 (537161): long-chain-fatty-acid--CoA ligase 1 [K01897; EC 6.2.1.3]
* NUDT13 (504993): NAD(P)H pyrophosphatase NUDT13, mitochondrial [K03426; EC 3.6.1.22]
* NUDT12 (617720): NAD-capped RNA hydrolase NUDT12 [K03426; EC 3.6.1.22]
* CAT (531682): catalase [K03781; EC 1.11.1.6]
* SOD2 (281496): superoxide dismutase [Mn], mitochondrial precursor [K04564; EC 1.15.1.1]
* SOD1 (281495): superoxide dismutase [Cu-Zn] [K04565; EC 1.15.1.1]
* ABCD1 (515178): ATP-binding cassette sub-family D member 1 [K05675; EC 7.6.2.4]
* ABCD2 (526436): ATP-binding cassette sub-family D member 2 [K05676; EC 7.6.2.4]
* ABCD3 (526059): ATP-binding cassette sub-family D member 3 [K05677; EC 7.6.2.4]
* 112448521: lysosomal cobalamin transporter ABCD4 isoform X1 [K05678; EC 7.6.2.8]
* CROT (281092): peroxisomal carnitine O-octanoyltransferase [K05940; EC 2.3.1.137]
* PEX2 (512677): peroxisome biogenesis factor 2 isoform 1 [K06664; EC 2.3.2.27, 2.3.2.36]
* ACAA1 (508324): 3-ketoacyl-CoA thiolase, peroxisomal [K07513; EC 2.3.1.16]
* EHHADH (518852): peroxisomal bifunctional enzyme [K07514; EC 4.2.1.17, 1.1.1.35, 5.3.3.8]
* PECR (617037): peroxisomal trans-2-enoyl-CoA reductase [K07753; EC 1.3.1.38]
* EPHX2 (511716): bifunctional epoxide hydrolase 2 [K08726; EC 3.3.2.10, 3.1.3.76]
* SLC27A2 (535727): solute carrier family 27 (fatty acid transporter), member 2 [K08746; EC 6.2.1.-, 6.2.1.3]
* SCP2 (508918): sterol carrier protein 2 [K08764; EC 2.3.1.176]
* ACOX2 (514969): peroxisomal acyl-coenzyme A oxidase 2 [K10214; EC 1.17.99.3]
* DHRS4 (281360): dehydrogenase/reductase SDR family member 4 [K11147; EC 1.1.-.-]
* PRDX5 (282885): peroxiredoxin-5, mitochondrial precursor [K11187; EC 1.11.1.24]
* HAO2 (509481): 2-Hydroxyacid oxidase 2 [K11517; EC 1.1.3.15]
* ACOT8 (504360): acyl-coenzyme A thioesterase 8 [K11992; EC 3.1.2.27]
* HACL1 (512676): 2-hydroxyacyl-CoA lyase 1 [K12261; EC 4.1.2.63]
* HSD17B4 (493643): peroxisomal multifunctional enzyme type 2 [K12405; EC 1.1.1.-, 4.2.1.107, 4.2.1.119]
* ECH1 (507431): delta(3,5)-Delta(2,4)-dienoyl-CoA isomerase, mitochondrial [K12663; EC 5.3.3.21]
* DECR2 (768256): peroxisomal 2,4-dienoyl-CoA reductase [(3E)-enoyl-CoA-producing] [K13237; EC 1.3.1.124]
* ECI2 (505355): enoyl-CoA delta isomerase 2 [K13239; EC 5.3.3.8]
* NOS2 (282876): nitric oxide synthase, inducible [K13241; EC 1.14.13.39]
* PMVK (513533): phosphomevalonate kinase [K13273; EC 2.7.4.2]
* PRDX1 (281997): peroxiredoxin-1 [K13279; EC 1.11.1.24]
* GSTK1 (613498): glutathione S-transferase kappa 1 [K13299; EC 2.5.1.18]
* PEX16 (510447): peroxin-16 [K13335]
* PEX3 (515730): peroxisomal biogenesis factor 3 [K13336]
* PEX19 (521522): peroxin-19 [K13337]
* PEX1 (505771): peroxisomal ATPase PEX1 [K13338; EC 3.6.4.-]
* PEX6 (534944): peroxisome biogenesis factor 6 [K13339; EC 3.6.4.-]
* PEX26 (537878): peroxin-26 [K13340]
* PEX7 (533077): peroxin-7 [K13341]
* PEX5 (514832): peroxisomal biogenesis factor 5 [K13342]
* PEX5L (531027): PEX5-related protein [K13342]
* PEX14 (507393): peroxisomal membrane protein PEX14 [K13343]
* PEX13 (540337): peroxin-13 [K13344]
* PEX12 (506007): peroxisome assembly protein 12 [K13345]
* PEX10 (614539): peroxisome biogenesis factor 10 [K13346; EC 2.3.2.27]
* PXMP2 (508609): peroxisomal membrane protein 2 [K13347]
* MPV17 (505763): protein Mpv17 [K13348]
* MPV17L2 (618791): protein Mpv17 [K13348]
* MPV17L (617491): Mpv17-like protein [K13349]
* PXMP4 (617160): peroxisomal membrane protein 4 [K13350]
* 101903586: peroxisomal membrane protein 11A-like [K13351]
* PEX11A (515608): peroxisomal membrane protein 11A [K13351]
* PEX11B (506527): peroxisomal membrane protein 11B [K13352]
* PEX11G (506518): peroxisomal membrane protein 11C [K13353]
* SLC25A17 (506631): peroxisomal membrane protein PMP34 [K13354]
* NUDT19 (785361): acyl-coenzyme A diphosphatase NUDT19 [K13355; EC 3.6.1.77]
* FAR1 (525262): fatty acyl-CoA reductase 1 [K13356; EC 1.2.1.84]
* FAR2 (534380): fatty acyl-CoA reductase 2 [K13356; EC 1.2.1.84]
* NUDT7 (504826): peroxisomal coenzyme A diphosphatase NUDT7 [K17879; EC 3.6.1.77]
